A KEGG organism pathway
Organism: Marixanthomonas sp. SCSIO 43207 (Prokaryotes > Bacteria > Bacteroidota > Marixanthomonas)
Projected from a reference pathway through KEGG orthologs, so not all of it need apply to this organism.

Reaction sequence 1
(1) Acetyl-CoA + Oxaloacetate <=> Citrate. Citrate + CoA <=> Acetyl-CoA + H2O + Oxaloacetate (R00351, EC 2.3.3.1). Catalysed by citrate synthase: INR76_07335.
(2) Citrate <=> Isocitrate. Citrate <=> cis-Aconitate + H2O (R01325, EC 4.2.1.3). Catalysed by aconitate hydratase: INR76_12965. Then: Isocitrate <=> cis-Aconitate + H2O (R01900, EC 4.2.1.3). Catalysed by aconitate hydratase: INR76_12965. Alternatively: Citrate <=> Isocitrate (R01324, EC 4.2.1.3). Catalysed by aconitate hydratase: INR76_12965.
(3) Isocitrate => 2-Oxoglutarate. Isocitrate + NADP+ <=> Oxalosuccinate + NADPH + H+ (R01899, EC 1.1.1.42). Catalysed by isocitrate dehydrogenase: INR76_08820. Then: Oxalosuccinate <=> 2-Oxoglutarate + CO2 (R00268, EC 1.1.1.42). Catalysed by isocitrate dehydrogenase: INR76_08820. Alternatively: Isocitrate + NADP+ <=> 2-Oxoglutarate + CO2 + NADPH + H+ (R00267, EC 1.1.1.42). Catalysed by isocitrate dehydrogenase: INR76_08820.
(4) 2-Oxoglutarate + Enzyme N6-(lipoyl)lysine => [Dihydrolipoyllysine-residue succinyltransferase] S-succinyldihydrolipoyllysine. 2-Oxoglutarate + Thiamin diphosphate <=> 3-Carboxy-1-hydroxypropyl-ThPP + CO2 (R00621, EC 1.2.4.2). Catalysed by 2-oxoglutarate dehydrogenase E1 component: INR76_02940. Then: 3-Carboxy-1-hydroxypropyl-ThPP + Enzyme N6-(lipoyl)lysine <=> [Dihydrolipoyllysine-residue succinyltransferase] S-succinyldihydrolipoyllysine + Thiamin diphosphate (R03316, EC 1.2.4.2). Catalysed by 2-oxoglutarate dehydrogenase E1 component: INR76_02940. Alternatively: 2-Oxoglutarate + Enzyme N6-(lipoyl)lysine <=> [Dihydrolipoyllysine-residue succinyltransferase] S-succinyldihydrolipoyllysine + CO2 (R01700, EC 1.2.4.2). Catalysed by 2-oxoglutarate dehydrogenase E1 component: INR76_02940.
(5) [Dihydrolipoyllysine-residue succinyltransferase] S-succinyldihydrolipoyllysine <=> Succinyl-CoA + Enzyme N6-(dihydrolipoyl)lysine. Succinyl-CoA + Enzyme N6-(dihydrolipoyl)lysine <=> CoA + [Dihydrolipoyllysine-residue succinyltransferase] S-succinyldihydrolipoyllysine (R02570, EC 2.3.1.61). Catalysed by 2-oxoglutarate dehydrogenase E2 component (dihydrolipoamide succinyltransferase): odhB (INR76_02935), INR76_06725, INR76_08600.
(6) Enzyme N6-(dihydrolipoyl)lysine <=> Enzyme N6-(lipoyl)lysine. Enzyme N6-(dihydrolipoyl)lysine + NAD+ <=> Enzyme N6-(lipoyl)lysine + NADH + H+ (R07618, EC 1.8.1.4). Catalysed by dihydrolipoyl dehydrogenase: lpdA (INR76_10060), lpdA (INR76_10350).
(7) Succinyl-CoA <=> Succinate. ATP + Succinate + CoA <=> ADP + Orthophosphate + Succinyl-CoA (R00405, EC 6.2.1.5). Catalysed by succinyl-CoA synthetase alpha subunit: sucD (INR76_11405); succinyl-CoA synthetase beta subunit: sucC (INR76_13500).
(8) Succinate <=> Fumarate. Quinone + Succinate <=> Hydroquinone + Fumarate (R02164, EC 1.3.5.1). Catalysed by succinate dehydrogenase flavoprotein subunit: INR76_03215; succinate dehydrogenase iron-sulfur subunit: INR76_03210; succinate dehydrogenase cytochrome b subunit: INR76_03220.
(9) Fumarate <=> (S)-Malate. (S)-Malate <=> Fumarate + H2O (R01082, EC 4.2.1.2). Catalysed by fumarate hydratase, class II: fumC (INR76_11835).
(10) (S)-Malate <=> Oxaloacetate. (S)-Malate + NAD+ <=> Oxaloacetate + NADH + H+ (R00342, EC 1.1.1.37). Catalysed by malate dehydrogenase: mdh (INR76_07515).

Reaction sequence 2
(1) Pyruvate + Thiamin diphosphate => 2-(alpha-Hydroxyethyl)thiamine diphosphate. Pyruvate + Thiamin diphosphate <=> 2-(alpha-Hydroxyethyl)thiamine diphosphate + CO2 (R00014, EC 1.2.4.1). Catalysed by pyruvate dehydrogenase E1 component subunit alpha: pdhA (INR76_06950); pyruvate dehydrogenase E1 component subunit beta: INR76_01975.
(2) 2-(alpha-Hydroxyethyl)thiamine diphosphate + Enzyme N6-(lipoyl)lysine <=> [Dihydrolipoyllysine-residue acetyltransferase] S-acetyldihydrolipoyllysine + Thiamin diphosphate (R03270, EC 1.2.4.1). Catalysed by pyruvate dehydrogenase E1 component subunit alpha: pdhA; pyruvate dehydrogenase E1 component subunit beta: INR76_01975.
(3) [Dihydrolipoyllysine-residue acetyltransferase] S-acetyldihydrolipoyllysine <=> Acetyl-CoA + Enzyme N6-(dihydrolipoyl)lysine. Acetyl-CoA + Enzyme N6-(dihydrolipoyl)lysine <=> CoA + [Dihydrolipoyllysine-residue acetyltransferase] S-acetyldihydrolipoyllysine (R02569, EC 2.3.1.12). Catalysed by pyruvate dehydrogenase E2 component (dihydrolipoyllysine-residue acetyltransferase): INR76_06955.
- Alternative to steps 1-3: Pyruvate => Acetyl-CoA. Pyruvate + CoA + NAD+ <=> Acetyl-CoA + CO2 + NADH + H+ (R00209, EC 1.2.1.104). Catalysed by pyruvate dehydrogenase E1 component subunit alpha: pdhA; pyruvate dehydrogenase E1 component subunit beta: INR76_01975; dihydrolipoyl dehydrogenase: lpdA; pyruvate dehydrogenase E2 component (dihydrolipoyllysine-residue acetyltransferase): INR76_06955.
(4) Enzyme N6-(dihydrolipoyl)lysine <=> Enzyme N6-(lipoyl)lysine. Reaction R07618 (lpdA), as in step 6 of reaction sequence 1.

Further reactions
- Oxaloacetate => Phosphoenolpyruvate. ATP + Oxaloacetate <=> ADP + Phosphoenolpyruvate + CO2 (R00341, EC 4.1.1.49). Catalysed by phosphoenolpyruvate carboxykinase (ATP): pckA (INR76_05170).
- Pyruvate => Oxaloacetate. ATP + Pyruvate + HCO3- <=> ADP + Orthophosphate + Oxaloacetate (R00344, EC 6.4.1.1). Catalysed by pyruvate carboxylase: INR76_02820.

Compounds on the reference map, across all species
Pyruvate; Acetyl-CoA; 2-Oxoglutarate; Oxaloacetate; Succinate; Thiamin diphosphate; Phosphoenolpyruvate; Succinyl-CoA; Fumarate; (S)-Malate; Citrate; Isocitrate; cis-Aconitate; 2-(alpha-Hydroxyethyl)thiamine diphosphate; Oxalosuccinate; 3-Carboxy-1-hydroxypropyl-ThPP; Enzyme N6-(lipoyl)lysine; Enzyme N6-(dihydrolipoyl)lysine; [Dihydrolipoyllysine-residue succinyltransferase] S-succinyldihydrolipoyllysine; [Dihydrolipoyllysine-residue acetyltransferase] S-acetyldihydrolipoyllysine

This pathway is Citrate cycle (TCA cycle) - Marixanthomonas sp. SCSIO 43207.
KEGG pathway marx00020
Class: Metabolism > Carbohydrate metabolism

The citrate cycle (TCA cycle, Krebs cycle) is an important aerobic pathway for the final steps of the oxidation of carbohydrates and fatty acids. The cycle starts with acetyl-CoA, the activated form of acetate, derived from glycolysis and pyruvate oxidation for carbohydrates and from beta oxidation of fatty acids. The two-carbon acetyl group in acetyl-CoA is transferred to the four-carbon compound of oxaloacetate to form the six-carbon compound of citrate. In a series of reactions two carbons in citrate are oxidized to CO2 and the reaction pathway supplies NADH for use in the oxidative phosphorylation and other metabolic processes. The pathway also supplies important precursor metabolites including 2-oxoglutarate. At the end of the cycle the remaining four-carbon part is transformed back to oxaloacetate. According to the genome sequence data, many organisms seem to lack genes for the full cycle, but contain genes for specific segments.

Modules complete in this genome
- Citrate cycle, first carbon oxidation, oxaloacetate => 2-oxoglutarate (M00010)
- Citrate cycle, second carbon oxidation, 2-oxoglutarate => oxaloacetate (M00011)
- Gluconeogenesis, oxaloacetate => fructose-6P (M00003)
- Citrate cycle (TCA cycle, Krebs cycle) (M00009)
- Pyruvate oxidation, pyruvate => acetyl-CoA (M00307)

Related pathways
- Glycolysis / Gluconeogenesis; Ascorbate and aldarate metabolism; Fatty acid biosynthesis; Fatty acid degradation; Oxidative phosphorylation; Arginine biosynthesis; Alanine, aspartate and glutamate metabolism; Valine, leucine and isoleucine degradation; Tyrosine metabolism; D-Amino acid metabolism; Glyoxylate and dicarboxylate metabolism
